Organism: Cardamine hirsuta
Source: MapMan bin assignment (PLAZA 5.0)

Genes assigned to this bin (1):
- CARHR223240

MapMan bin: Protein modification > glycosylation > N-linked glycosylation > dolichol-phosphate-linked oligosaccharide precursor assembly > ALG13-ALG14 UDP-N-acetylglucosamine transferase heterodimer > catalytic component ALG13
Identifier: 18.1.1.4.2.1
Parent bin: Protein modification > glycosylation > N-linked glycosylation > dolichol-phosphate-linked oligosaccharide precursor assembly > ALG13-ALG14 UDP-N-acetylglucosamine transferase heterodimer
